# Nucleotide excision repair - Thermatribacter velox
KEGG pathway tvx03420
Organism: Thermatribacter velox (Prokaryotes > Bacteria > Atribacterota > Thermatribacter)
Genes are placed on KEGG's reference pathway by orthology. The organism may not use every step.
Only part of this genome's gene assignments is listed here.
Class: Genetic Information Processing > Replication and repair

Nucleotide excision repair (NER) is a mechanism to recognize and repair bulky DNA damage caused by compounds, environmental carcinogens, and exposure to UV-light. In humans hereditary defects in the NER pathway are linked to at least three diseases: xeroderma pigmentosum (XP), Cockayne syndrome (CS), and trichothiodystrophy (TTD). The repair of damaged DNA involves at least 30 polypeptides within two different sub-pathways of NER known as transcription-coupled repair (TCR-NER) and global genome repair (GGR-NER). TCR refers to the expedited repair of lesions located in the actively transcribed strand of genes by RNA polymerase II (RNAP II). In GGR-NER the first step of damage recognition involves XPC-hHR23B complex together with XPE complex (in prokaryotes, uvrAB complex). The following steps of GGR-NER and TCR-NER are similar.

## Genes
  ligA (QBE54_06500): DNA ligase (NAD+) [K01972; EC 6.5.1.2]
  uvrA (QBE54_06555): excinuclease ABC subunit A [K03701]
  uvrB (QBE54_06550): excinuclease ABC subunit B [K03702]
  uvrC (QBE54_06560): excinuclease ABC subunit C [K03703]
  mfd (QBE54_11330): transcription-repair coupling factor (superfamily II helicase) [K03723; EC 5.6.2.4]
